Orc2
Organism: Rattus norvegicus (translated from human by orthology)
Identifier: Q75PQ8
Protein name: Origin recognition complex subunit 2

Regulation collected from pathway and interaction resources:
Cdk2 activates Orc2 [ACSN, ELM, HINT, HPRD, Lit-BM-17, PhosphoPoint, PhosphoSite, SIGNOR, SPIKE, iPTMnet, phosphoELM; PMID 15279786, 17102137, 17116885, 17296725, 17303408, 17582221, 17660363, 18590585, 19793801, 7575488, 22334659, 11931757, 15232106, 24732362, 16189514]
Dbf4 acts on Orc2 [ACSN, HINT, HPRD, SPIKE; PMID 15279786, 17018296, 17102137, 17116885, 17296725, 17303408, 17582221, 17660363, 18590585, 19793801, 7575488, 12441400, 12614612, 16189514]
Ccna1 (Cyclin-A1) acts on Orc2 [ACSN, SPIKE; PMID 15279786, 17102137, 17116885, 17296725, 17303408, 17582221, 17660363, 18590585, 19793801, 7575488, 17145710]
Plk1 acts on Orc2 [PhosphoSite, REACH, RLIMS-P, Sparser, iPTMnet; PMID 21947279, 22309699, 27330107]
Phosphorylation at Thr116 by Cdk2 [HPRD, PhosphoSite, SIGNOR, phosphoELM; PMID 11931757]; Ccna2 [HPRD, PhosphoSite, SIGNOR, phosphoELM; PMID 11931757]
Binding partners, no direction known: A0A8I5Y509 [HPRD, SPIKE, Wang; PMID 12614612, 16189514]; A0A8I6A918 [HINT, HPRD, IntAct, Lit-BM-17, SPIKE, Wang; PMID 11323433, 11779870, 11931757, 16549788, 17716973, 22398447, 26496610, 32808929, 33298899, 15232106, 20850016, 16189514]; A6HIV7 [HPRD, Lit-BM-17, SPIKE, Wang; PMID 12614612, 15232106, 17145710]; A6IZS7 [HPRD, Lit-BM-17, SPIKE; PMID 15232106]; A6JLZ2 [HINT, HPRD, IntAct, Lit-BM-17, SPIKE; PMID 11095689, 15232106, 16189514]; Cdc5l [HINT, HPRD, Lit-BM-17, SPIKE; PMID 20467437, 15232106, 16189514]; Mcm2 [HPRD, Lit-BM-17, SPIKE, Wang; PMID 12614612, 15232106, 16189514]; Mcm3 [HINT, HPRD, SPIKE, Wang; PMID 12364596, 12614612, 17145710]; Mcm5 [HPRD, Wang; PMID 12614612]; Mcm6 [HPRD, Wang; PMID 12614612]; Orc3 [HINT, HPRD, IntAct, Wang; PMID 10402192, 11323433, 11395502, 16549788, 17716973, 28112645, 32808929, 33298899]; Orc4 [BioGRID, HINT, HPRD, IntAct, Lit-BM-17, SPIKE, Wang; PMID 9353276, 11323433, 16549788, 17716973, 31467278, 32808929, 33298899, 15232106, 11395502, 12004060, 15910003, 20850016, 16189514]; Orc5 [HINT, HPRD, IntAct, Lit-BM-17, SPIKE, Wang; PMID 11323433, 11395502, 16549788, 17716973, 26496610, 28112645, 32808929, 33298899, 9765232, 15232106, 12004060, 20850016, 17145710]; Orc6 [HINT, HPRD, Wang; PMID 11323433, 16549788, 33961781]; Rpa2 [HPRD, SPIKE; PMID 12614612, 16189514]; Terf2 [BioGRID, HINT, IntAct, SPIKE; PMID 16799465, 18761675]